beta-Alanine metabolism - Klebsiella oxytoca KONIH1
KEGG pathway kok00410
Organism: Klebsiella oxytoca KONIH1 (Prokaryotes > Bacteria > Enterobacteria > Klebsiella)
The steps and any description are KEGG's general ones. This genome's genes are matched to them by orthology.
Class: Metabolism > Metabolism of other amino acids

Reactions
* Propenoyl-CoA <=> 3-Hydroxypropionyl-CoA. 3-Hydroxypropionyl-CoA <=> Propenoyl-CoA + H2O (R03045, EC 4.2.1.17). Catalysed by enoyl-CoA hydratase: KONIH1_13515; 3-hydroxyacyl-CoA dehydrogenase / enoyl-CoA hydratase / 3-hydroxybutyryl-CoA epimerase: fadJ (KONIH1_20865); 3-hydroxyacyl-CoA dehydrogenase / enoyl-CoA hydratase / 3-hydroxybutyryl-CoA epimerase / enoyl-CoA isomerase: fadB (KONIH1_01305).
* 3-Oxopropanoate => Acetyl-CoA. 3-Oxopropanoate + CoA + NAD+ <=> Acetyl-CoA + CO2 + NADH + H+ (R00705, EC 1.2.1.18, 1.2.1.27). Catalysed by malonate-semialdehyde dehydrogenase (acetylating) / methylmalonate-semialdehyde dehydrogenase: KONIH1_02780, KONIH1_03005.
* 3-Oxopropanoate => Acetyl-CoA. 3-Oxopropanoate + CoA + NADP+ <=> Acetyl-CoA + CO2 + NADPH + H+ (R00706, EC 1.2.1.18). Catalysed by malonate-semialdehyde dehydrogenase (acetylating) / methylmalonate-semialdehyde dehydrogenase: KONIH1_02780, KONIH1_03005.
* beta-Alanine <=> 3-Oxopropanoate. beta-Alanine + 2-Oxoglutarate <=> 3-Oxopropanoate + L-Glutamate (R00908, EC 2.6.1.19, 2.6.1.55). Catalysed by 4-aminobutyrate aminotransferase: KONIH1_27400; taurine---2-oxoglutarate transaminase: KONIH1_07725.
* beta-Alanine => Pantothenate. ATP + (R)-Pantoate + beta-Alanine <=> AMP + Diphosphate + Pantothenate (R02473, EC 6.3.2.1). Catalysed by pantoate--beta-alanine ligase: panC (KONIH1_04945).
* L-Aspartate => beta-Alanine. L-Aspartate <=> beta-Alanine + CO2 (R00489, EC 4.1.1.11). Catalysed by aspartate 1-decarboxylase: KONIH1_04940.
* 5,6-Dihydrouracil <=> 3-Ureidopropionate. 5,6-Dihydrouracil + H2O <=> 3-Ureidopropionate (R02269, EC 3.5.2.2). Catalysed by dihydropyrimidinase: KONIH1_17315.
* 3-Ureidopropionate <=> beta-Alanine. 3-Ureidopropionate + H2O <=> beta-Alanine + CO2 + Ammonia (R00905, EC 3.5.1.6). Catalysed by beta-ureidopropionase / N-carbamoyl-L-amino-acid hydrolase: KONIH1_07670.
* 4-Aminobutyraldehyde => 4-Aminobutanoate. 4-Aminobutyraldehyde + NAD+ + H2O <=> 4-Aminobutanoate + NADH + H+ (R02549, EC 1.2.1.19). Catalysed by aminobutyraldehyde dehydrogenase: KONIH1_13820.
* 1,3-Diaminopropane => 3-Aminopropanal. 1,3-Diaminopropane + Oxygen + H2O <=> 3-Aminopropanal + Ammonia + Hydrogen peroxide (R03139, EC 1.4.3.21). Catalysed by primary-amine oxidase: tynA (KONIH1_13480).
